# Cellular senescence - Passer montanus (Eurasian tree sparrow)
KEGG pathway pmoa04218
Organism: Passer montanus (Eurasian tree sparrow) (Eukaryotes > Animals > Birds > Passeriformes)
Projected from a reference pathway through KEGG orthologs, so not all of it need apply to this organism.
Class: Cellular Processes > Cell growth and death

Cellular senescence is a state of irreversible cellular arrest and can be triggered by a number of factors, such as telomere shortening, oncogene activation, irradiation, DNA damage and oxidative stress. It is characterized by enlarged flattened morphology, senescence-associated beta-galactosidase (SA-b-gal) activity, secretion of inflammatory cytokines, growth factors and matrix metalloproteinases, as part of the senescence-associated secretory phenotype (SASP). Cellular senescence is functionally associated with many biological processes including aging, tumor suppression, placental biology, embryonic development, and wound healing.

Interactions and regulation (reference wiring, genes placed by orthology):
TGFB2/TGFB3 activates TGFBR1/TGFBR2/120498661 [TGFBR2].
TGFBR1/TGFBR2/120498661 [TGFBR2] activates SMAD2/SMAD3.
SMAD2/SMAD3 induces expression of CDKN2B.
CDKN2B inhibits the complex of CDK6 + CCND1/CCND2/CCND3.
The complex of CDK6 + CCND1/CCND2/CCND3 inhibits RB1/RBL1/RBL2 by phosphorylation.
RB1/RBL1/RBL2 inhibits E2F1 group (E2F1, E2F2, E2F3, E2F5, E2F4).
E2F1 group induces expression of MYBL2 and FOXM1.
MYBL2 binds LIN9 group (LIN9, LIN52, LIN54, RBBP4).
FOXM1 binds LIN9 group.
CDK6 binds CCND1/CCND2/CCND3.
PIK3CA group (PIK3CA, PIK3CD, PIK3CB, PIK3R2, PIK3R1, 120503174 [PIK3R1_2_3]) indirectly inhibits FOXO1/FOXO3.
FOXO1/FOXO3 binds SMAD2/SMAD3.
120501837 [MHC1] group (120501837 [MHC1], 120503610 [MHC1], 120508255 [MHC1], 120513627 [MHC1]) indirectly induces expression of CDKN1A.
CDKN1A inhibits the complex of CDK2 + CCNE1/CCNE2.
The complex of CDK2 + CCNE1/CCNE2 inhibits RB1/RBL1/RBL2 by phosphorylation.
SIRT1 inhibits FOXO3.
FOXO3 induces expression of CDKN1A.
CDKN1A inhibits the complex of CDK2 + CCNA1/CCNA2, the complex of CDK2 + CCNE1/CCNE2 and the complex of CDK6 + CCND1/CCND2/CCND3.
The complex of CDK6 + CCND1/CCND2/CCND3 inhibits RB1/RBL1/RBL2 by phosphorylation.
The complex of CDK2 + CCNE1/CCNE2 inhibits RB1/RBL1/RBL2 by phosphorylation.
The complex of CDK2 + CCNA1/CCNA2 activates MYBL2 by phosphorylation.
PTEN inhibits Phosphatidylinositol-3,4,5-trisphosphate.
Phosphatidylinositol-3,4,5-trisphosphate activates AKT3/AKT1.
AKT3/AKT1 inhibits FOXO3 and TSC1/TSC2 by phosphorylation.
TSC1/TSC2 inhibits RHEB.
RHEB activates MTOR.
MTOR indirectly activates 120510412 [TP53].
120510412 [TP53] induces expression of CDKN1A.
The complex of SMAD2/SMAD3 + FOXO1/FOXO3 induces expression of CDKN1A.
CDK2 binds CCNE1/CCNE2.
NRAS group (NRAS, RRAS2, MRAS, HRAS) activates PIK3CA group, RASSF5 and RAF1.
NRAS group activates Hydroxyl radical/Hydrogen peroxide.
PIK3CA group activates Phosphatidylinositol-3,4,5-trisphosphate.
RASSF5 activates HIPK1 group (HIPK1, HIPK4, HIPK2, HIPK3) and PPP1CB/PPP1CA/PPP1CC.
HIPK1 group activates 120510412 [TP53] by phosphorylation.
PPP1CB/PPP1CA/PPP1CC activates RB1/RBL1/RBL2 by dephosphorylation.
RAF1 activates MAP2K1/MAP2K2 by phosphorylation.
MAP2K1/MAP2K2 activates MAPK1 by phosphorylation.
MAPK1 activates ETS1 and MAPK13 group (MAPK13, MAPK12, MAPK11, 120495921 [P38]) by phosphorylation.
MAPK13 group activates 120510412 [TP53] by phosphorylation.
120510412 [TP53] activates GADD45A/GADD45G/GADD45B.
GADD45A/GADD45G/GADD45B inhibits the complex of CDK1 + CCNB2/CCNB3.
Hydroxyl radical/Hydrogen peroxide activates MAP2K3/MAP2K6.
MAP2K3/MAP2K6 activates MAPK13 group by phosphorylation.
The complex of RASSF5 + FBXW11/BTRC inhibits MDM2.
MDM2 inhibits 120510412 [TP53].
The complex of MRE11 + RAD50 + NBN binds RAD50.
The complex of MRE11 + RAD50 + NBN activates ATM by phosphorylation.
ATM inhibits SQSTM1.
ATM activates CHEK2 by phosphorylation.
CHEK2 activates 120510412 [TP53] by phosphorylation.
SQSTM1 inhibits GATA4.
GATA4 induces expression of TRAF3IP2.
TRAF3IP2 indirectly activates NFKB1/RELA.
The complex of RAD9A/RAD9B + RAD1 + HUS1 binds RAD1.
The complex of RAD9A/RAD9B + RAD1 + HUS1 activates ATR by phosphorylation.
ATR activates CHEK1 by phosphorylation.
ATR inhibits SQSTM1.
CHEK1 activates 120510412 [TP53] by phosphorylation.
CHEK1 inhibits CDC25A by phosphorylation.
CDC25A activates the complex of CDK1 + CCNB2/CCNB3, the complex of CDK2 + CCNE1/CCNE2 and the complex of CDK6 + CCND1/CCND2/CCND3.
The complex of CDK2 + CCNE1/CCNE2 inhibits RB1/RBL1/RBL2 by phosphorylation.
The complex of CDK6 + CCND1/CCND2/CCND3 inhibits RB1/RBL1/RBL2 by phosphorylation.
SIRT1 inhibits 120510412 [TP53].
CDK2 binds CCNA1/CCNA2.
CDK1 binds CCNB2/CCNB3.
Sirolimus inhibits MTOR.
MTOR inhibits EIF4EBP1 by phosphorylation.
MAPKAPK2 inhibits ZFP36L2/ZFP36L1 by phosphorylation.
Calcium cation activates CALM2 group (CALM2, CALM1, CALML4, 120504464 [CALM]) and CAPN11/CAPN1/CAPN2.
CALM2 group activates PPP3CC group (PPP3CC, PPP3CA, PPP3CB, PPP3R1).
PPP3CC group activates NFATC1/NFATC2/NFATC3 by dephosphorylation.
SLC25A4/SLC25A5/SLC25A6 binds the complex of SLC25A4/SLC25A5/SLC25A6 + VDAC1/VDAC2/VDAC3 + PPID.

Genes:
TGFB2 (120496994): transforming growth factor beta-2 proprotein [K13376]
TGFB3 (120500429): transforming growth factor beta-3 proprotein [K13377]
TGFBR1 (120503508): TGF-beta receptor type-1 [K04674; EC 2.7.11.30]
120498661: TGF-beta receptor type-2-like [K04388; EC 2.7.11.30]
TGFBR2 (120501746): TGF-beta receptor type-2 [K04388; EC 2.7.11.30]
SMAD2 (120513693): mothers against decapentaplegic homolog 2 isoform X1 [K04500]
SMAD3 (120509187): mothers against decapentaplegic homolog 3 [K23605]
CDKN2B (120513622): cyclin-dependent kinase 4 inhibitor [K04685]
CDK6 (120500297): cyclin-dependent kinase 6 isoform X1 [K02091; EC 2.7.11.22]
CCND1 (120509851): G1/S-specific cyclin-D1 [K04503]
CCND2 (120501661): G1/S-specific cyclin-D2 [K10151]
CCND3 (120495869): G1/S-specific cyclin-D3 isoform X1 [K10152]
RB1 (120505765): retinoblastoma-associated protein [K06618]
RBL1 (120497736): retinoblastoma-like protein 1 isoform X1 [K04681]
RBL2 (120507955): retinoblastoma-like protein 2 isoform X1 [K16332]
E2F1 (120511294): transcription factor E2F1 [K17454]
E2F2 (120513897): transcription factor E2F2 [K09389]
E2F3 (120503582): transcription factor E2F3 isoform X1 [K06620]
E2F5 (120495767): transcription factor E2F5 isoform X1 [K04682]
E2F4 (120508022): transcription factor E2F4 isoform X1 [K04682]
PIK3CA (120504196): phosphatidylinositol 4,5-bisphosphate 3-kinase catalytic subunit alpha isoform [K00922; EC 2.7.1.153]
PIK3CD (120511114): phosphatidylinositol 4,5-bisphosphate 3-kinase catalytic subunit delta isoform isoform X1 [K00922; EC 2.7.1.153]
PIK3CB (120511220): phosphatidylinositol 4,5-bisphosphate 3-kinase catalytic subunit beta isoform [K00922; EC 2.7.1.153]
PIK3R2 (120498082): phosphatidylinositol 3-kinase regulatory subunit beta [K02649]
PIK3R1 (120502343): phosphatidylinositol 3-kinase regulatory subunit alpha isoform X1 [K02649]
120503174: phosphatidylinositol 3-kinase regulatory subunit gamma isoform X1 [K02649]
FOXO1 (120505796): forkhead box protein O1 [K07201]
FOXO3 (120510053): forkhead box protein O3 [K09408]
CDKN1A (120497652): cyclin-dependent kinase inhibitor 1 [K06625]
CDK2 (120503936): cyclin-dependent kinase 2 [K02206; EC 2.7.11.22]
CCNE1 (120496271): G1/S-specific cyclin-E1 [K06626]
CCNE2 (120500771): G1/S-specific cyclin-E2 [K06626]
120501837: class I histocompatibility antigen, F10 alpha chain-like [K06751]
120503610: LOW QUALITY PROTEIN: class I histocompatibility antigen, F10 alpha chain-like [K06751]
120508255: class I histocompatibility antigen, F10 alpha chain-like [K06751]
120513627: class I histocompatibility antigen, F10 alpha chain-like [K06751]
NRAS (120497648): GTPase NRas [K07828]
RRAS2 (120501188): ras-related protein R-Ras2 isoform X1 [K07830]
MRAS (120510968): ras-related protein M-Ras [K07831]
HRAS (120511367): GTPase HRas [K02833]
AKT3 (120496943): RAC-gamma serine/threonine-protein kinase isoform X1 [K04456; EC 2.7.11.1]
AKT1 (120503757): RAC-alpha serine/threonine-protein kinase isoform X1 [K04456; EC 2.7.11.1]
TSC1 (120507498): hamartin isoform X1 [K07206]
TSC2 (120513021): tuberin isoform X1 [K07207]
RHEB (120499447): GTP-binding protein Rheb isoform X1 [K07208]
MTOR (120496727): serine/threonine-protein kinase mTOR isoform X1 [K07203; EC 2.7.11.1]
PTEN (120499692): phosphatidylinositol 3,4,5-trisphosphate 3-phosphatase and dual-specificity protein phosphatase PTEN isoform X1 [K01110; EC 3.1.3.16, 3.1.3.48, 3.1.3.67]
SIRT1 (120496121): NAD-dependent protein deacetylase sirtuin-1 isoform X1 [K11411; EC 2.3.1.286]
CCNA1 (120496304): cyclin-A1 [K06627]
CCNA2 (120508949): cyclin-A2 [K06627]
MYBL2 (120511348): myb-related protein [K21769]
LIN9 (120505976): protein lin-9 homolog [K21773]
LIN52 (120500213): protein lin-52 homolog isoform X1 [K21775]
LIN54 (120502732): protein lin-54 homolog isoform X1 [K21776]
RBBP4 (120513802): histone-binding protein RBBP4 isoform X1 [K10752]
FOXM1 (120497769): forkhead box protein M1 [K09406]
MYC (120505192): myc proto-oncogene protein [K04377]
MDM2 (120499767): E3 ubiquitin-protein ligase Mdm2 [K06643; EC 2.3.2.27]
120510412: cellular tumor antigen p53-like [K04451]
RASSF5 (120497653): ras association domain-containing protein 5 isoform X1 [K08015]
FBXW11 (120497674): F-box/WD repeat-containing protein 11 isoform X1 [K03362]
BTRC (120501945): F-box/WD repeat-containing protein 1A isoform X1 [K03362]
HIPK1 (120495835): homeodomain-interacting protein kinase 1 [K08826; EC 2.7.11.1]
HIPK4 (120498982): LOW QUALITY PROTEIN: homeodomain-interacting protein kinase 4 [K08826; EC 2.7.11.1]
HIPK2 (120501709): homeodomain-interacting protein kinase 2 isoform X1 [K08826; EC 2.7.11.1]
HIPK3 (120509910): homeodomain-interacting protein kinase 3 isoform X1 [K08826; EC 2.7.11.1]
PPP1CB (120496922): serine/threonine-protein phosphatase PP1-beta catalytic subunit isoform X1 [K06269; EC 3.1.3.16]
PPP1CA (120499583): serine/threonine-protein phosphatase PP1-alpha catalytic subunit [K06269; EC 3.1.3.16]
PPP1CC (120509664): serine/threonine-protein phosphatase PP1-gamma catalytic subunit [K06269; EC 3.1.3.16]
RAF1 (120501778): RAF proto-oncogene serine/threonine-protein kinase isoform X1 [K04366; EC 2.7.11.1]
MAP2K1 (120508953): dual specificity mitogen-activated protein kinase kinase 1 [K04368; EC 2.7.12.2]
MAP2K2 (120499033): dual specificity mitogen-activated protein kinase kinase 2 [K04369; EC 2.7.12.2]
MAPK1 (120509773): mitogen-activated protein kinase 1 [K04371; EC 2.7.11.24]
ETS1 (120508360): protein C-ets-1 [K02678]
MAP2K3 (120513145): dual specificity mitogen-activated protein kinase kinase 3 isoform X1 [K04432; EC 2.7.12.2]
MAP2K6 (120505376): dual specificity mitogen-activated protein kinase kinase 6 isoform X1 [K04433; EC 2.7.12.2]
MAPK13 (120495919): mitogen-activated protein kinase 13 isoform X1 [K04441; EC 2.7.11.24]
120495921: mitogen-activated protein kinase 14 isoform X1 [K04441; EC 2.7.11.24]
MAPK12 (120510759): mitogen-activated protein kinase 12 isoform X1 [K04441; EC 2.7.11.24]
MAPK11 (120510784): mitogen-activated protein kinase 11 [K04441; EC 2.7.11.24]
GADD45A (120503216): growth arrest and DNA damage-inducible protein GADD45 alpha [K04402]
GADD45G (120509484): growth arrest and DNA damage-inducible protein GADD45 gamma [K04402]
GADD45B (120513564): growth arrest and DNA damage-inducible protein GADD45 beta [K04402]
CDK1 (120507249): cyclin-dependent kinase 1 [K02087; EC 2.7.11.22, 2.7.11.23]
CCNB2 (120508866): G2/mitotic-specific cyclin-B2 [K21770]
CCNB3 (120512694): G2/mitotic-specific cyclin-B3 isoform X1 [K21771]
MRE11 (120506677): double-strand break repair protein MRE11 isoform X1 [K10865]
RAD50 (120498586): DNA repair protein RAD50 [K10866; EC 3.6.-.-]
NBN (120495787): nibrin isoform X1 [K10867]
ATM (120506699): serine-protein kinase ATM [K04728; EC 2.7.11.1]
CHEK2 (120509791): serine/threonine-protein kinase Chk2 [K06641; EC 2.7.11.1]
RAD9A (120499582): cell cycle checkpoint control protein RAD9A isoform X1 [K10994; EC 3.1.11.2]
RAD9B (120509549): LOW QUALITY PROTEIN: cell cycle checkpoint control protein RAD9B [K10995]
RAD1 (120502359): cell cycle checkpoint protein RAD1 [K02830; EC 3.1.11.2]
HUS1 (120501854): checkpoint protein HUS1 isoform X1 [K10903]
ATR (120508611): serine/threonine-protein kinase ATR isoform X1 [K06640; EC 2.7.11.1]
CHEK1 (120508383): serine/threonine-protein kinase Chk1 [K02216; EC 2.7.11.1]
CDC25A (120510615): M-phase inducer phosphatase 1 isoform X1 [K06645; EC 3.1.3.48]
SQSTM1 (120498536): sequestosome-1 isoform X1 [K14381]
GATA4 (120496834): transcription factor GATA-4 isoform X1 [K09183]
TRAF3IP2 (120510644): E3 ubiquitin ligase TRAF3IP2 isoform X1 [K21124]
NFKB1 (120498829): nuclear factor NF-kappa-B p105 subunit isoform X1 [K02580]
RELA (120507316): transcription factor p65 [K04735]
IL6 (120501209): interleukin-6 [K05405]
120498798: interleukin-8-like [K10030]
120498809: interleukin-8-like [K10030]
120498811: alveolar macrophage chemotactic factor-like [K10030]
120498815: interleukin-8-like [K10030]
IGFBP3 (120503534): insulin-like growth factor-binding protein 3 [K10138]
EIF4EBP1 (120505816): eukaryotic translation initiation factor 4E-binding protein 1 isoform X1 [K07205]
MAPKAPK2 (120497623): MAP kinase-activated protein kinase 2 [K04443; EC 2.7.11.1]
ZFP36L2 (120497015): mRNA decay activator protein ZFP36L2 [K18753]
ZFP36L1 (120500342): mRNA decay activator protein ZFP36L1 [K18753]
CACNA1D (120514084): voltage-dependent L-type calcium channel subunit alpha-1D isoform X1 [K04851]
TRPV4 (120509762): transient receptor potential cation channel subfamily V member 4 isoform X1 [K04973]
TRPM7 (120508871): transient receptor potential cation channel subfamily M member 7 isoform X1 [K04982; EC 2.7.11.1]
CAPN11 (120496887): calpain-11 [K01367; EC 3.4.22.52]
CAPN1 (120504486): calpain-1 catalytic subunit [K01367; EC 3.4.22.52]
CAPN2 (120505963): calpain-2 catalytic subunit [K03853; EC 3.4.22.53]
CALM2 (120496995): calmodulin-2 [K02183]
CALM1 (120503860): calmodulin-1 [K02183]
120504464: calmodulin, striated muscle [K02183]
CALML4 (120509003): calmodulin-like protein 4 isoform X1 [K02183]
PPP3CC (120497150): serine/threonine-protein phosphatase 2B catalytic subunit gamma isoform isoform X1 [K04348; EC 3.1.3.16]
PPP3CA (120498833): serine/threonine-protein phosphatase 2B catalytic subunit alpha isoform isoform X1 [K04348; EC 3.1.3.16]
PPP3CB (120510950): serine/threonine-protein phosphatase 2B catalytic subunit beta isoform isoform X1 [K04348; EC 3.1.3.16]
PPP3R1 (120506889): calcineurin subunit [K06268]
NFATC1 (120503602): nuclear factor of activated T-cells, cytoplasmic 1 isoform X1 [K04446]
NFATC2 (120507130): nuclear factor of activated T-cells, cytoplasmic 2 isoform X1 [K17332]
NFATC3 (120507949): nuclear factor of activated T-cells, cytoplasmic 3 isoform X1 [K17333]
ITPR1 (120513991): inositol 1,4,5-trisphosphate receptor type 1 isoform X1 [K04958]
ITPR2 (120501588): inositol 1,4,5-trisphosphate receptor type 2 isoform X1 [K04959]
ITPR3 (120495874): inositol 1,4,5-trisphosphate receptor type 3 [K04960]
SLC25A4 (120497980): ADP/ATP translocase 1 [K05863]
SLC25A5 (120506109): ADP/ATP translocase 2 [K05863]
SLC25A6 (120510187): ADP/ATP translocase 3 [K05863]
PPID (120497877): peptidyl-prolyl cis-trans isomerase [K05864; EC 5.2.1.8]
[EC:5.2.1.8]
VDAC1 (120498443): voltage-dependent anion-selective channel protein 1 [K05862]
VDAC2 (120510925): voltage-dependent anion-selective channel protein 2 [K15040]
VDAC3 (120504907): voltage-dependent anion-selective channel protein 3 isoform X1 [K15041]
MCU (120501046): calcium uniporter protein, mitochondrial [K20858]
